Tyrosine metabolism - Candidatus Kinetoplastidibacterium kentomonadis
KEGG pathway kso00350
Organism: Candidatus Kinetoplastidibacterium kentomonadis (Prokaryotes > Bacteria > Betaproteobacteria > Kinetoplastidibacterium)
Derived from the reference map by orthology, which does not show that the pathway is active here.
Class: Metabolism > Amino acid metabolism

Reactions:
  L-Tyrosine <=> 3-(4-Hydroxyphenyl)pyruvate. L-Tyrosine + 2-Oxoglutarate <=> 3-(4-Hydroxyphenyl)pyruvate + L-Glutamate (R00734, EC 2.6.1.57, 2.6.1.9). Catalysed by histidinol-phosphate aminotransferase: hisC (CKSOR_00372); aromatic-amino-acid transaminase: tyrB (CKSOR_00235).
